MapMan bin: RNA biosynthesis > transcriptional regulation > transcription factor (GeBP)
Species: Zostera marina
Database: MapMan bin assignment (PLAZA 5.0)
Identifier: 15.5.28
Parent bin: RNA biosynthesis > transcriptional regulation

Genes assigned to this bin (5):
Zosma01g13950, Zosma01g37260, Zosma04g20240, Zosma06g22740, Zosma06g22790
